Nitrate reduction (assimilation) in Mycolicibacterium sphagni

Class: Nitrogen metabolism. Proteins placed by automatic annotation (unreviewed entries).

Member: assimilatory sulfite reductase (ferredoxin) (EC 1.8.7.1). Genes: CG716_07620 (A0A255DMT3)
  hydrogen sulfide + 6 oxidized [2Fe-2S]-[ferredoxin] + 3 H2O = sulfite + 6 reduced [2Fe-2S]-[ferredoxin] + 7 H(+) [RHEA:23132]
